Lelliottia_amnigena_S13_bc13_testmultiplegenomes (TheMEMOLab/SalmonMicrobialGenomeAtlas_SMGA): Reactions with no subsystem
Organism: Lelliottia amnigena
27 reactions and 81 genes.

reaction | equation | compartment | EC | gene rule | PMID
ASR: arsenate reductase | arsenate + 2 Reduced glutathione => arsenite + Oxidized glutathione + Water | cytosol | 1.20.4.1 | Lelliottia_amnigena_S13_bc13__testmultiplegenomes.RAST.CDS.2122 or Lelliottia_amnigena_S13_bc13__testmultiplegenomes.RAST.CDS.2121 | -
ATPS4r: ATP synthase (four protons for one ATP) | ADP [cytosol] + 4 proton [extracellular space] + hydrogenphosphate [cytosol] <=> ATP [cytosol] + Water [cytosol] + 3 proton [cytosol] | several | 3.6.3.14 | Lelliottia_amnigena_S13_bc13__testmultiplegenomes.RAST.CDS.3885 or Lelliottia_amnigena_S13_bc13__testmultiplegenomes.RAST.CDS.3886 or ((Lelliottia_amnigena_S13_bc13__testmultiplegenomes.RAST.CDS.3883 or Lelliottia_amnigena_S13_bc13__testmultiplegenomes.RAST.CDS.3884) and Lelliottia_amnigena_S13_bc13__testmultiplegenomes.RAST.CDS.3880 and Lelliottia_amnigena_S13_bc13__testmultiplegenomes.RAST.CDS.3888 and Lelliottia_amnigena_S13_bc13__testmultiplegenomes.RAST.CDS.3881 and Lelliottia_amnigena_S13_bc13__testmultiplegenomes.RAST.CDS.3882 and Lelliottia_amnigena_S13_bc13__testmultiplegenomes.RAST.CDS.3879) or Lelliottia_amnigena_S13_bc13__testmultiplegenomes.RAST.CDS.3887 | -
ENTCS: enterochelin synthase | 3 (2,3-Dihydroxybenzoyl)adenylate + 3 L-seryl-AMP => 6 AMP + Enterochelin + 9 proton | cytosol | - | Lelliottia_amnigena_S13_bc13__testmultiplegenomes.RAST.CDS.2663 | -
FDH2: formate dehydrogenase (quinone-8: 2 protons) | Formate [cytosol] + 3 proton [cytosol] + Ubiquinone-8 [cytosol] => Carbon dioxide [cytosol] + 2 proton [extracellular space] + Ubiquinol-8 [cytosol] | several | 1.2.2.1 | Lelliottia_amnigena_S13_bc13__testmultiplegenomes.RAST.CDS.3945 and (Lelliottia_amnigena_S13_bc13__testmultiplegenomes.RAST.CDS.1868 or Lelliottia_amnigena_S13_bc13__testmultiplegenomes.RAST.CDS.1296) and (Lelliottia_amnigena_S13_bc13__testmultiplegenomes.RAST.CDS.1297 or Lelliottia_amnigena_S13_bc13__testmultiplegenomes.RAST.CDS.1867) and (Lelliottia_amnigena_S13_bc13__testmultiplegenomes.RAST.CDS.3530 or Lelliottia_amnigena_S13_bc13__testmultiplegenomes.RAST.CDS.3529 or Lelliottia_amnigena_S13_bc13__testmultiplegenomes.RAST.CDS.1866 or Lelliottia_amnigena_S13_bc13__testmultiplegenomes.RAST.CDS.3531) and (Lelliottia_amnigena_S13_bc13__testmultiplegenomes.RAST.CDS.1294 or Lelliottia_amnigena_S13_bc13__testmultiplegenomes.RAST.CDS.1295) and (Lelliottia_amnigena_S13_bc13__testmultiplegenomes.RAST.CDS.3947 or Lelliottia_amnigena_S13_bc13__testmultiplegenomes.RAST.CDS.3948 or Lelliottia_amnigena_S13_bc13__testmultiplegenomes.RAST.CDS.1870 or Lelliottia_amnigena_S13_bc13__testmultiplegenomes.RAST.CDS.1869 or Lelliottia_amnigena_S13_bc13__testmultiplegenomes.RAST.CDS.1871) and Lelliottia_amnigena_S13_bc13__testmultiplegenomes.RAST.CDS.3946 | -
FDMO: FMNH2-dependent monooxygenase | Reduced FMN + Isethionic acid + O2 => FMN + glycolaldehyde + Water + proton + Sulfite | cytosol | 1.14.14.5 | Lelliottia_amnigena_S13_bc13__testmultiplegenomes.RAST.CDS.2264 | -
bio1 | 0.00280616 10-Formyltetrahydrofolate + 0.00280616 2-Demethylmenaquinone 8 + 0.00280616 5-Methyltetrahydrofolate + 0.00280616 acyl carrier protein + 0.0250106 Peptidoglycan polymer (n subunits) + 0.00280616 Adenosylcobalamin + 0.427934 L-alanine + 0.00280616 S-Adenosyl-L-methionine + 0.246697 L-arginine + 0.200831 L-asparagine + 0.200831 L-aspartate + 40.1102 ATP + 0.00280616 Biotin + 0.00280616 calcium(2+) + 0.00280616 Chloride + 0.0311453 cardiolipin (tetraoctadecanoyl, n-C18:0) + 0.00280616 Coenzyme A + 0.00280616 Co2+ + 0.0250106 core oligosaccharide lipid A + 0.0841036 CTP + 0.00280616 Cu2+ + 0.0761465 L-cysteine + 0.0151231 dATP + 0.0169173 dCTP + 0.0169173 dGTP + DNA replication + 0.0151231 dTTP + 0.00280616 Flavin adenine dinucleotide oxidized + 0.00280616 Fe2+ + 0.00280616 Fe3+ + 0.00280616 FMN + 0.219088 L-glutamine + 0.219088 L-glutamate + 0.50987 Glycine + 0.00280616 Reduced glutathione + 0.135407 GTP + 35.5403 Water + 0.0792636 L-histidine + 0.241799 L-isoleucine + 0.00280616 potassium + 0.375389 L-leucine + 0.285438 L-lysine + 0.127801 L-methionine + 0.00280616 magnesium + 0.00280616 Mn2+ + 0.00280616 Menaquinone 8 + 0.00280616 Nicotinamide adenine dinucleotide + 0.00280616 Nicotinamide adenine dinucleotide phosphate + 0.0311453 phosphatidylethanolamine (dioctadecanoyl, n-C18:0) + 0.0311453 Phosphatidylglycerol (dioctadecanoyl, n-C18:0) + 0.154519 L-phenylalanine + 0.00280616 Protoheme + 0.184355 L-proline + Protein biosynthesis + 0.00280616 Putrescine + 0.00280616 Pyridoxal 5-phosphate + 0.00280616 Ubiquinone-8 + 0.00280616 Riboflavin + RNA transcription + 0.179456 L-serine + 0.00280616 Siroheme + 0.00280616 sulfate + 0.00280616 Spermidine + 0.00280616 5,6,7,8-Tetrahydrofolate + 0.00280616 Thiamine diphosphate + 0.211073 L-threonine + 0.0472019 L-tryptophan + 0.120677 L-tyrosine + 0.00280616 UDP-N-acetyl-alpha-D-glucosamine(2-) + 0.0250106 Undecaprenyl diphosphate + 0.0908319 UTP + 0.352233 L-valine + 0.00280616 Zinc => 0.0250106 Peptidoglycan polymer (n-1 subunits) + 40 ADP + 0.00280616 apoprotein + Produced biomass + 0.00280616 Cobinamide + 0.00280616 5,6-Dimethylbenzimidazole + 40 proton + 39.9972 hydrogenphosphate + 0.484599 Diphosphate | cytosol | - | - | -
FDMO2: FMNH2-dependent monooxygenase (methanesulfonate) | Reduced FMN + methanesulfonate + O2 => formaldehyde + FMN + Water + proton + Sulfite | cytosol | 1.14.14.34, 1.14.14.5, 1.14.14. | Lelliottia_amnigena_S13_bc13__testmultiplegenomes.RAST.CDS.2264 | -
FDMO3: FMNH2-dependent monooxygenase (ethanesulfonate) | ethanesulfonate + Reduced FMN + O2 => Acetaldehyde + FMN + Water + proton + Sulfite | cytosol | - | Lelliottia_amnigena_S13_bc13__testmultiplegenomes.RAST.CDS.2264 | -
FDMO4: FMNH2-dependent monooxygenase (butanesulfonate) | butanesulfonate + Reduced FMN + O2 => Butanal + FMN + Water + proton + Sulfite | cytosol | 1.14.14.5 | Lelliottia_amnigena_S13_bc13__testmultiplegenomes.RAST.CDS.2264 | -
FDMO6: FMNH2-dependent monooxygenase (sulfoacetate) | Reduced FMN + O2 + sulfoacetate => FMN + glyoxylate + Water + proton + Sulfite | cytosol | - | Lelliottia_amnigena_S13_bc13__testmultiplegenomes.RAST.CDS.2264 | -
FLVR: flavin reductase | proton + Nicotinamide adenine dinucleotide phosphate - reduced + Riboflavin => Nicotinamide adenine dinucleotide phosphate + Reduced riboflavin | cytosol | 1.5.1.30, 1.5.1.41 | Lelliottia_amnigena_S13_bc13__testmultiplegenomes.RAST.CDS.4110 | -
FLVRx: flavin reductase (NAD) | proton + Nicotinamide adenine dinucleotide - reduced + Riboflavin => Nicotinamide adenine dinucleotide + Reduced riboflavin | cytosol | 1.5.1.36, 1.5.1.41 | Lelliottia_amnigena_S13_bc13__testmultiplegenomes.RAST.CDS.4110 | -
FRDO: frdo | Reduced ferredoxin + Nicotinamide adenine dinucleotide phosphate => Oxidized ferredoxin + proton + Nicotinamide adenine dinucleotide phosphate - reduced | cytosol | 1.18.1.2 | Lelliottia_amnigena_S13_bc13__testmultiplegenomes.RAST.CDS.3996 or Lelliottia_amnigena_S13_bc13__testmultiplegenomes.RAST.CDS.3995 | -
HYD1: hydrogenase (ubiquinone-8: 2 protons) | Hydrogen [cytosol] + 2 proton [cytosol] + Ubiquinone-8 [cytosol] => 2 proton [extracellular space] + Ubiquinol-8 [cytosol] | several | - | Lelliottia_amnigena_S13_bc13__testmultiplegenomes.RAST.CDS.5014 and (Lelliottia_amnigena_S13_bc13__testmultiplegenomes.RAST.CDS.1175 or Lelliottia_amnigena_S13_bc13__testmultiplegenomes.RAST.CDS.2521 or Lelliottia_amnigena_S13_bc13__testmultiplegenomes.RAST.CDS.1174 or Lelliottia_amnigena_S13_bc13__testmultiplegenomes.RAST.CDS.2522) and Lelliottia_amnigena_S13_bc13__testmultiplegenomes.RAST.CDS.5019 and Lelliottia_amnigena_S13_bc13__testmultiplegenomes.RAST.CDS.5015 and Lelliottia_amnigena_S13_bc13__testmultiplegenomes.RAST.CDS.5016 and Lelliottia_amnigena_S13_bc13__testmultiplegenomes.RAST.CDS.5018 and Lelliottia_amnigena_S13_bc13__testmultiplegenomes.RAST.CDS.5017 | -
NADH5: NADH dehydrogenase (ubiquinone-8 ) | proton + Nicotinamide adenine dinucleotide - reduced + Ubiquinone-8 => Nicotinamide adenine dinucleotide + Ubiquinol-8 | cytosol | - | (Lelliottia_amnigena_S13_bc13__testmultiplegenomes.RAST.CDS.1301 or Lelliottia_amnigena_S13_bc13__testmultiplegenomes.RAST.CDS.2060) or Lelliottia_amnigena_S13_bc13__testmultiplegenomes.RAST.CDS.3558 or Lelliottia_amnigena_S13_bc13__testmultiplegenomes.RAST.CDS.1228 | -
NADH6: NADH dehydrogenase (ubiquinone-8 & 3.5 protons) | 4.5 proton [cytosol] + Nicotinamide adenine dinucleotide - reduced [cytosol] + Ubiquinone-8 [cytosol] => 3.5 proton [extracellular space] + Nicotinamide adenine dinucleotide [cytosol] + Ubiquinol-8 [cytosol] | several | 1.6.5.3 | Lelliottia_amnigena_S13_bc13__testmultiplegenomes.RAST.CDS.264 and Lelliottia_amnigena_S13_bc13__testmultiplegenomes.RAST.CDS.261 and Lelliottia_amnigena_S13_bc13__testmultiplegenomes.RAST.CDS.265 and Lelliottia_amnigena_S13_bc13__testmultiplegenomes.RAST.CDS.272 and Lelliottia_amnigena_S13_bc13__testmultiplegenomes.RAST.CDS.262 and (Lelliottia_amnigena_S13_bc13__testmultiplegenomes.RAST.CDS.266 or Lelliottia_amnigena_S13_bc13__testmultiplegenomes.RAST.CDS.267) and Lelliottia_amnigena_S13_bc13__testmultiplegenomes.RAST.CDS.270 and Lelliottia_amnigena_S13_bc13__testmultiplegenomes.RAST.CDS.263 and Lelliottia_amnigena_S13_bc13__testmultiplegenomes.RAST.CDS.262 and Lelliottia_amnigena_S13_bc13__testmultiplegenomes.RAST.CDS.268 and Lelliottia_amnigena_S13_bc13__testmultiplegenomes.RAST.CDS.269 and (Lelliottia_amnigena_S13_bc13__testmultiplegenomes.RAST.CDS.273 or Lelliottia_amnigena_S13_bc13__testmultiplegenomes.RAST.CDS.274) and Lelliottia_amnigena_S13_bc13__testmultiplegenomes.RAST.CDS.271 and Lelliottia_amnigena_S13_bc13__testmultiplegenomes.RAST.CDS.260 | -
NO3R1: Nitrate reductase (Ubiquinol-8) | 2 proton [cytosol] + Nitrate [cytosol] + Ubiquinol-8 [cytosol] => Water [cytosol] + 2 proton [extracellular space] + Nitrite [cytosol] + Ubiquinone-8 [cytosol] | several | - | ((Lelliottia_amnigena_S13_bc13__testmultiplegenomes.RAST.CDS.939 or Lelliottia_amnigena_S13_bc13__testmultiplegenomes.RAST.CDS.1286) and (Lelliottia_amnigena_S13_bc13__testmultiplegenomes.RAST.CDS.1285 or Lelliottia_amnigena_S13_bc13__testmultiplegenomes.RAST.CDS.941 or Lelliottia_amnigena_S13_bc13__testmultiplegenomes.RAST.CDS.940) and (Lelliottia_amnigena_S13_bc13__testmultiplegenomes.RAST.CDS.1284 or Lelliottia_amnigena_S13_bc13__testmultiplegenomes.RAST.CDS.942) and (Lelliottia_amnigena_S13_bc13__testmultiplegenomes.RAST.CDS.1287 or Lelliottia_amnigena_S13_bc13__testmultiplegenomes.RAST.CDS.938)) or Lelliottia_amnigena_S13_bc13__testmultiplegenomes.RAST.CDS.931 | -
NTRIR2x: nitrite Reductase (NADH) | 5 proton + 3 Nicotinamide adenine dinucleotide - reduced + Nitrite => 2 Water + 3 Nicotinamide adenine dinucleotide + Ammonium | cytosol | 1.7.1.15, 1.7.1.4 | Lelliottia_amnigena_S13_bc13__testmultiplegenomes.RAST.CDS.4303 and Lelliottia_amnigena_S13_bc13__testmultiplegenomes.RAST.CDS.931 and (Lelliottia_amnigena_S13_bc13__testmultiplegenomes.RAST.CDS.4304 or Lelliottia_amnigena_S13_bc13__testmultiplegenomes.RAST.CDS.930) | -
NTRIR2y: Nitrite reductase (NADP) | 5 proton + 3 Nicotinamide adenine dinucleotide phosphate - reduced + Nitrite => 2 Water + 3 Nicotinamide adenine dinucleotide phosphate + Ammonium | cytosol | 1.7.1.4 | Lelliottia_amnigena_S13_bc13__testmultiplegenomes.RAST.CDS.4303 or (Lelliottia_amnigena_S13_bc13__testmultiplegenomes.RAST.CDS.4304 or Lelliottia_amnigena_S13_bc13__testmultiplegenomes.RAST.CDS.930) | -
PPK2: polyphosphate kinase | ATP + Diphosphate => ADP + triphosphate(5-) | cytosol | - | Lelliottia_amnigena_S13_bc13__testmultiplegenomes.RAST.CDS.104 | -
PPKr: polyphosphate kinase | ATP + hydrogenphosphate <=> ADP + Diphosphate | cytosol | - | Lelliottia_amnigena_S13_bc13__testmultiplegenomes.RAST.CDS.104 | -
DMSOR1: Dimethyl sulfoxide reductase (Menaquinol 8) | Dimethyl sulfoxide + Menaquinol 8 => Dimethyl sulfide + Water + Menaquinone 8 | cytosol | - | Lelliottia_amnigena_S13_bc13__testmultiplegenomes.RAST.CDS.2313 or (Lelliottia_amnigena_S13_bc13__testmultiplegenomes.RAST.CDS.2310 or Lelliottia_amnigena_S13_bc13__testmultiplegenomes.RAST.CDS.2311) or Lelliottia_amnigena_S13_bc13__testmultiplegenomes.RAST.CDS.2312 | -
NADH10: NADH dehydrogenase (menaquinone-8 & 0 protons) | proton + Menaquinone 8 + Nicotinamide adenine dinucleotide - reduced => Menaquinol 8 + Nicotinamide adenine dinucleotide | cytosol | - | Lelliottia_amnigena_S13_bc13__testmultiplegenomes.RAST.CDS.2060 or Lelliottia_amnigena_S13_bc13__testmultiplegenomes.RAST.CDS.1301 | -
NO3R2: Nitrate reductase (Menaquinol-8) | 2 proton [cytosol] + Menaquinol 8 [cytosol] + Nitrate [cytosol] => Water [cytosol] + 2 proton [extracellular space] + Menaquinone 8 [cytosol] + Nitrite [cytosol] | several | - | ((Lelliottia_amnigena_S13_bc13__testmultiplegenomes.RAST.CDS.940 or Lelliottia_amnigena_S13_bc13__testmultiplegenomes.RAST.CDS.941 or Lelliottia_amnigena_S13_bc13__testmultiplegenomes.RAST.CDS.1285) and (Lelliottia_amnigena_S13_bc13__testmultiplegenomes.RAST.CDS.1286 or Lelliottia_amnigena_S13_bc13__testmultiplegenomes.RAST.CDS.939) and (Lelliottia_amnigena_S13_bc13__testmultiplegenomes.RAST.CDS.942 or Lelliottia_amnigena_S13_bc13__testmultiplegenomes.RAST.CDS.1284) and (Lelliottia_amnigena_S13_bc13__testmultiplegenomes.RAST.CDS.1287 or Lelliottia_amnigena_S13_bc13__testmultiplegenomes.RAST.CDS.938)) or Lelliottia_amnigena_S13_bc13__testmultiplegenomes.RAST.CDS.931 or (Lelliottia_amnigena_S13_bc13__testmultiplegenomes.RAST.CDS.930 or Lelliottia_amnigena_S13_bc13__testmultiplegenomes.RAST.CDS.4304) | -
DMSOR2: Dimethyl sulfoxide reductase (Demethylmenaquinol 8) | 2-Demethylmenaquinol 8 + Dimethyl sulfoxide => 2-Demethylmenaquinone 8 + Dimethyl sulfide + Water | cytosol | - | Lelliottia_amnigena_S13_bc13__testmultiplegenomes.RAST.CDS.2313 or (Lelliottia_amnigena_S13_bc13__testmultiplegenomes.RAST.CDS.2310 or Lelliottia_amnigena_S13_bc13__testmultiplegenomes.RAST.CDS.2311) or Lelliottia_amnigena_S13_bc13__testmultiplegenomes.RAST.CDS.2312 | -
NADH9: NADH dehydrogenase (demethylmenaquinone-8 & 0 protons) | 2-Demethylmenaquinone 8 + proton + Nicotinamide adenine dinucleotide - reduced => 2-Demethylmenaquinol 8 + Nicotinamide adenine dinucleotide | cytosol | - | Lelliottia_amnigena_S13_bc13__testmultiplegenomes.RAST.CDS.2060 or Lelliottia_amnigena_S13_bc13__testmultiplegenomes.RAST.CDS.1301 | -
TMAOR2: Trimethylamine N-oxide reductase (demethylmenaquinol 8) | 2-Demethylmenaquinol 8 + proton + Trimethylamine N-oxide => 2-Demethylmenaquinone 8 + Water + trimethylamine | cytosol | - | Lelliottia_amnigena_S13_bc13__testmultiplegenomes.RAST.CDS.2313 or (Lelliottia_amnigena_S13_bc13__testmultiplegenomes.RAST.CDS.2311 or Lelliottia_amnigena_S13_bc13__testmultiplegenomes.RAST.CDS.2310) or Lelliottia_amnigena_S13_bc13__testmultiplegenomes.RAST.CDS.2312 | -